ecModel_batch_improved (Yeast-Species-GEMs, ec_Zygosaccharomyces_rouxii_GEM): Monobactam biosynthesis
Organism: Zygosaccharomyces rouxii
3 reactions and 3 genes.

1. aspartate kinase (No1) (r_0215No1)
   ATP + L-aspartate + 1.2237e-06 prot_C5DWQ0 => 4-phospho-L-aspartate + ADP  (cytoplasm)
   Genes: C5DWQ0_ZYGRC

2. aspartate-semialdehyde dehydrogenase (r_0219), EC 1.2.1.11
   4-phospho-L-aspartate + H+ + NADPH => L-aspartate 4-semialdehyde + NADP(+) + phosphate  (cytoplasm)
   Genes: C5DYK4_ZYGRC

3. sulfate adenylyltransferase (No1) (r_1025No1)
   ATP + H+ + sulphate + 0.00018643 prot_C5E0E3 => 5'-adenylyl sulfate + diphosphate  (cytoplasm)
   Genes: MET3

Genes: C5DYK4_ZYGRC, C5DWQ0_ZYGRC, MET3